Organism: Andreesenia angusta. Proteins placed by automatic annotation (unreviewed entries).

Sub-pathway: D-glyceraldehyde 3-phosphate and glycerone phosphate from D-glucose
Step 2 of 4: glucose-6-phosphate isomerase (EC 5.3.1.9). Genes: pgi (EUAN_02990, A0A1S1VAH6)
  alpha-D-glucose 6-phosphate = beta-D-fructose 6-phosphate [RHEA:11816]
Step 3 of 4: 6-phosphofructokinase (EC 2.7.1.11). Genes: pfkA (EUAN_14960, A0A1S1V622)
  beta-D-fructose 6-phosphate + ATP = beta-D-fructose 1,6-bisphosphate + ADP + H(+) [RHEA:16109]

Sub-pathway: D-glyceraldehyde 3-phosphate from glycerone phosphate
Step 1 of 1: triose-phosphate isomerase (EC 5.3.1.1). Genes: tpiA (EUAN_12850, A0A1S1V721)
  D-glyceraldehyde 3-phosphate = dihydroxyacetone phosphate [RHEA:18585]

Sub-pathway: pyruvate from D-glyceraldehyde 3-phosphate
Step 2 of 5: phosphoglycerate kinase (EC 2.7.2.3). Genes: pgk (EUAN_12860, A0A1S1V6G8)
  (2R)-3-phosphoglycerate + ATP = (2R)-3-phospho-glyceroyl phosphate + ADP [RHEA:14801]
Step 3 of 5: phosphoglycerate mutase (2,3-diphosphoglycerate-dependent) (EC 5.4.2.11); phosphoglycerate mutase (2,3-diphosphoglycerate-independent) (EC 5.4.2.12). Genes: gpmI (EUAN_12840, A0A1S1V6S6)
  (2R)-2-phosphoglycerate = (2R)-3-phosphoglycerate [RHEA:15901]
Step 4 of 5: phosphopyruvate hydratase (EC 4.2.1.11). Genes: eno (EUAN_12830, A0A1S1V6G5)
  (2R)-2-phosphoglycerate = phosphoenolpyruvate + H2O [RHEA:10164]
Step 5 of 5: pyruvate kinase (EC 2.7.1.40). Genes: pyk (EUAN_14950, A0A1S1V7B4)
  pyruvate + ATP = phosphoenolpyruvate + ADP + H(+) [RHEA:18157]

Pathway: glycolysis (carbohydrate degradation) in Andreesenia angusta.
